Organism: Trichomalopsis sarcophagae. Proteins placed by automatic annotation (unreviewed entries).

Member: L-serine-phosphatidylethanolamine phosphatidyltransferase (EC 2.7.8.29). Genes: TSAR_014506 (A0A232F0H2)
  a 1,2-diacyl-sn-glycero-3-phosphoethanolamine + L-serine = a 1,2-diacyl-sn-glycero-3-phospho-L-serine + ethanolamine [RHEA:27606]

Pathway: phosphatidylserine biosynthesis (phospholipid metabolism) in Trichomalopsis sarcophagae.
